Alanine, aspartate and glutamate metabolism - Clostridium tetani 12124569
KEGG pathway ctet00250
Organism: Clostridium tetani 12124569 (Prokaryotes > Bacteria > Clostridia > Clostridium)
The steps and any description are KEGG's general ones. This genome's genes are matched to them by orthology.
Class: Metabolism > Amino acid metabolism

Reactions:
  L-Glutamate <=> Ammonia + 2-Oxoglutarate. L-Glutamate + NAD+ + H2O <=> 2-Oxoglutarate + Ammonia + NADH + H+ (R00243, EC 1.4.1.2). Catalysed by glutamate dehydrogenase: BN906_01395.
  L-Glutamate <=> Ammonia + 2-Oxoglutarate. L-Glutamate + NADP+ + H2O <=> 2-Oxoglutarate + Ammonia + NADPH + H+ (R00248, EC 1.4.1.13). Catalysed by glutamate synthase (NADPH) small chain: BN906_02657.
  L-Glutamine + 2-Oxoglutarate => L-Glutamate. 2 L-Glutamate + NADP+ <=> L-Glutamine + 2-Oxoglutarate + NADPH + H+ (R00114, EC 1.4.1.13). Catalysed by glutamate synthase (NADPH) small chain: BN906_02657.
  L-Glutamate => L-Glutamine. ATP + L-Glutamate + Ammonia <=> ADP + Orthophosphate + L-Glutamine (R00253, EC 6.3.1.2). Catalysed by glutamine synthetase: BN906_00154.
  L-Glutamine => Ammonia + L-Glutamate. L-Glutamine + H2O <=> L-Glutamate + Ammonia (R00256, EC 3.5.1.2). Catalysed by glutaminase: BN906_00587.
  L-Glutamine => D-Glucosamine 6-phosphate. L-Glutamine + D-Fructose 6-phosphate <=> L-Glutamate + D-Glucosamine 6-phosphate (R00768, EC 2.6.1.16). Catalysed by glutamine---fructose-6-phosphate transaminase (isomerizing): BN906_02791.
  L-Glutamine => 5-Phosphoribosylamine. 5-Phosphoribosylamine + Diphosphate + L-Glutamate <=> L-Glutamine + 5-Phospho-alpha-D-ribose 1-diphosphate + H2O (R01072, EC 2.4.2.14). Catalysed by amidophosphoribosyltransferase: BN906_02158.
  Pyruvate => L-Alanine. L-Alanine + NAD+ + H2O <=> Pyruvate + Ammonia + NADH + H+ (R00396, EC 1.4.1.1). Catalysed by alanine dehydrogenase: BN906_00940.
  L-Aspartate <=> Oxaloacetate. L-Aspartate + 2-Oxoglutarate <=> Oxaloacetate + L-Glutamate (R00355, EC 2.6.1.1). Catalysed by aspartate aminotransferase: BN906_01392, BN906_01411.
  L-Aspartate => L-Asparagine. ATP + L-Aspartate + Ammonia <=> AMP + Diphosphate + L-Asparagine (R00483, EC 6.3.1.1). Catalysed by aspartate--ammonia ligase: BN906_00821.
  L-Asparagine => L-Aspartate. L-Asparagine + H2O <=> L-Aspartate + Ammonia (R00485, EC 3.5.1.1). Catalysed by L-asparaginase: BN906_02022.
  L-Aspartate => Fumarate. L-Aspartate <=> Fumarate + Ammonia (R00490, EC 4.3.1.1). Catalysed by aspartate ammonia-lyase: aspA (BN906_00864), BN906_00983.
  L-Aspartate <=> D-Aspartate (R00491, EC 5.1.1.13). Catalysed by aspartate racemase: BN906_00863.
  L-Aspartate => N-Carbamoyl-L-aspartate. Carbamoyl phosphate + L-Aspartate <=> Orthophosphate + N-Carbamoyl-L-aspartate (R01397, EC 2.1.3.2). Catalysed by aspartate carbamoyltransferase catalytic subunit: pyrB (BN906_02596); aspartate carbamoyltransferase regulatory subunit: BN906_02595.
  L-Aspartate => N-(L-Arginino)succinate. ATP + L-Citrulline + L-Aspartate <=> AMP + Diphosphate + N-(L-Arginino)succinate (R01954, EC 6.3.4.5). Catalysed by argininosuccinate synthase: BN906_00584.
  N-(L-Arginino)succinate => Fumarate. N-(L-Arginino)succinate <=> Fumarate + L-Arginine (R01086, EC 4.3.2.1). Catalysed by argininosuccinate lyase: BN906_00585.

Compounds on the reference map, across all species:
Ammonia; Pyruvate; L-Glutamate; 2-Oxoglutarate; Oxaloacetate; L-Alanine; Succinate; L-Aspartate; L-Glutamine; Fumarate; L-Asparagine; Citrate; Carbamoyl phosphate; Succinate semialdehyde; 4-Aminobutanoate; D-Glucosamine 6-phosphate; D-Aspartate; N-Carbamoyl-L-aspartate; 2-Oxoglutaramate; N-Acetyl-L-aspartate; 2-Oxosuccinamate; 5-Phosphoribosylamine; N-(L-Arginino)succinate; N6-(1,2-Dicarboxyethyl)-AMP; (S)-1-Pyrroline-5-carboxylate; N-Acetylaspartylglutamate; beta-Citryl-L-glutamate; N-Acetylaspartylglutamylglutamate

Related pathways:
  Glycolysis / Gluconeogenesis; Citrate cycle (TCA cycle); Arginine biosynthesis; Purine metabolism; Pyrimidine metabolism; Glycine, serine and threonine metabolism; Monobactam biosynthesis; Lysine biosynthesis; Arginine and proline metabolism; Histidine metabolism; beta-Alanine metabolism; Cyanoamino acid metabolism; D-Amino acid metabolism; Glutathione metabolism; Amino sugar and nucleotide sugar metabolism; Pyruvate metabolism; Glyoxylate and dicarboxylate metabolism; Butanoate metabolism; C5-Branched dibasic acid metabolism; Nicotinate and nicotinamide metabolism; Pantothenate and CoA biosynthesis; Porphyrin metabolism; Nitrogen metabolism
